Chlorocyclohexane and chlorobenzene degradation - Pseudomonas luteola
KEGG pathway plul00361
Organism: Pseudomonas luteola (Prokaryotes > Bacteria > other Gammaproteobacteria > Pseudomonas)
The steps and any description are KEGG's general ones. This genome's genes are matched to them by orthology.
Class: Metabolism > Xenobiotics biodegradation and metabolism

[Reactions]
* 2,5-Dichloro-carboxymethylenebut-2-en-4-olide => 2,5-Dichloro-4-oxohex-2-enedioate. 2,5-Dichloro-carboxymethylenebut-2-en-4-olide + H2O <=> 2,5-Dichloro-4-oxohex-2-enedioate (R06835, EC 3.1.1.45). Catalysed by carboxymethylenebutenolidase: FOB45_06095.
* Chloroacetic acid => Glycolate. Chloroacetic acid + H2O <=> Glycolate + Hydrochloric acid (R05287, EC 3.8.1.2, 3.8.1.3). Catalysed by 2-haloacid dehalogenase: FOB45_10815, FOB45_11720; haloacetate dehalogenase: FOB45_04980, FOB45_24525.
* cis-2-Chloro-4-carboxymethylenebut-2-en-1,4-olide => 2-Chloromaleylacetate. cis-2-Chloro-4-carboxymethylenebut-2-en-1,4-olide + H2O <=> 2-Chloromaleylacetate (R05511, EC 3.1.1.45). Catalysed by carboxymethylenebutenolidase: FOB45_06095.
* trans-4-Carboxymethylenebut-2-en-4-olide => 2-Maleylacetate. trans-4-Carboxymethylenebut-2-en-4-olide + H2O <=> 2-Maleylacetate (R06838, EC 3.1.1.45). Catalysed by carboxymethylenebutenolidase: FOB45_06095.
* 4-Chlorocatechol => 3-Chloro-cis,cis-muconate. 4-Chlorocatechol + Oxygen <=> 3-Chloro-cis,cis-muconate (R04258, EC 1.13.11.1). Catalysed by catechol 1,2-dioxygenase: catA (FOB45_00370).
* cis-4-Carboxymethylenebut-2-en-4-olide => 2-Maleylacetate. cis-4-Carboxymethylenebut-2-en-4-olide + H2O <=> 2-Maleylacetate (R03893, EC 3.1.1.45). Catalysed by carboxymethylenebutenolidase: FOB45_06095.
* 3-Chloro-cis,cis-muconate => Protoanemonin. 3-Chloro-cis,cis-muconate <=> Protoanemonin + Hydrochloric acid + CO2 (R05390, EC 5.5.1.1). Catalysed by muconate cycloisomerase: FOB45_00380.
* Protoanemonin => cis-Acetylacrylate. Protoanemonin + H2O <=> cis-Acetylacrylate (R05510, EC 3.1.1.45). Catalysed by carboxymethylenebutenolidase: FOB45_06095.
* Tetrachlorocatechol => Tetrachloro-cis,cis-muconate. Tetrachlorocatechol + Oxygen <=> Tetrachloro-cis,cis-muconate (R09134, EC 1.13.11.1). Catalysed by catechol 1,2-dioxygenase: catA.
* 2,3,5-Trichlorodienelactone => 2,3,5-Trichloromaleylacetate. 2,3,5-Trichlorodienelactone + H2O <=> 2,3,5-Trichloromaleylacetate (R09136, EC 3.1.1.45). Catalysed by carboxymethylenebutenolidase: FOB45_06095.
